# Lipid metabolism > glycerolipid biosynthesis > phosphatidylserine > CDP-diacylglycerol pathway

Organism: Chara braunii
Source: MapMan bin assignment (PLAZA 5.0)

Lipid metabolism > glycerolipid biosynthesis > phosphatidylserine > CDP-diacylglycerol pathway > CDP-diacylglycerol phosphatidylserine synthase (2):
CBR_g40123, CBR_g22901

Identifier: 5.2.6.2
Parent bin: Lipid metabolism > glycerolipid biosynthesis > phosphatidylserine
Child terms with annotated genes: Lipid metabolism > glycerolipid biosynthesis > phosphatidylserine > CDP-diacylglycerol pathway > CDP-diacylglycerol phosphatidylserine synthase (2)
